Organism: Spirodela polyrhiza
Source: MapMan bin assignment (MapMan store resource 545)

Genes assigned to this bin (2):
- spipo14g0020100
- spipo26g0010200

MapMan bin: RNA processing > mRNA silencing > miRNA pathway > miRNA degradation > regulatory protein (HWS)
Identifier: 16.5.2.3.3
Parent bin: RNA processing > mRNA silencing > miRNA pathway > miRNA degradation
